A KEGG organism pathway
Organism: Bacteroides caecimuris (Prokaryotes > Bacteria > Bacteroidota > Bacteroides)
The steps and any description are KEGG's general ones. This genome's genes are matched to them by orthology.
Only part of this genome's gene assignments is listed here.

Reaction sequence 1
1. D-Fructose 6-phosphate <=> D-Mannose 6-phosphate. D-Mannose 6-phosphate <=> D-Fructose 6-phosphate (R00772, EC 5.3.1.8). Catalysed by mannose-6-phosphate isomerase: A4V03_06605.
2. D-Mannose 6-phosphate <=> D-Mannose 1-phosphate (R01818, EC 5.4.2.8). Catalysed by phosphomannomutase: A4V03_01700.
3. D-Mannose 1-phosphate => GDP-mannose. GTP + D-Mannose 1-phosphate <=> Diphosphate + GDP-mannose (R00885, EC 2.7.7.13). Catalysed by mannose-1-phosphate guanylyltransferase: A4V03_10130, A4V03_16680.

Reaction sequence 2
1. GDP-mannose => GDP-4-dehydro-6-deoxy-D-mannose. GDP-mannose <=> GDP-4-dehydro-6-deoxy-D-mannose + H2O (R00888, EC 4.2.1.47). Catalysed by GDPmannose 4,6-dehydratase: A4V03_07015.
2. GDP-4-dehydro-6-deoxy-D-mannose => GDP-L-fucose. GDP-L-fucose + NADP+ <=> GDP-4-dehydro-6-deoxy-D-mannose + NADPH + H+ (R05692, EC 1.1.1.271). Catalysed by GDP-L-fucose synthase: A4V03_07010.

Further reactions
D-Fructose => D-Fructose 6-phosphate. ATP + D-Fructose <=> ADP + D-Fructose 6-phosphate (R00760, EC 2.7.1.4). Catalysed by fructokinase: A4V03_12620, A4V03_18790.
D-Fructose 6-phosphate => D-Fructose 1,6-bisphosphate. ATP + D-Fructose 6-phosphate <=> ADP + D-Fructose 1,6-bisphosphate (R00756, EC 2.7.1.11). Catalysed by 6-phosphofructokinase 1: A4V03_13445; ATP-dependent phosphofructokinase / diphosphate-dependent phosphofructokinase: A4V03_19170.
D-Fructose 1,6-bisphosphate => D-Fructose 6-phosphate. D-Fructose 1,6-bisphosphate + H2O <=> D-Fructose 6-phosphate + Orthophosphate (R00762, EC 3.1.3.11). Catalysed by fructose-1,6-bisphosphatase III: A4V03_06995.
D-Fructose 6-phosphate <=> D-Fructose 1,6-bisphosphate. Diphosphate + D-Fructose 6-phosphate <=> Orthophosphate + D-Fructose 1,6-bisphosphate (R00764, EC 2.7.1.90). Catalysed by diphosphate-dependent phosphofructokinase: A4V03_06415; ATP-dependent phosphofructokinase / diphosphate-dependent phosphofructokinase: A4V03_19170.
D-Fructose 1,6-bisphosphate <=> D-Glyceraldehyde 3-phosphate. D-Fructose 1,6-bisphosphate <=> Glycerone phosphate + D-Glyceraldehyde 3-phosphate (R01068, EC 4.1.2.13). Catalysed by fructose-bisphosphate aldolase, class II: A4V03_12445.
D-Glyceraldehyde 3-phosphate <=> Glycerone phosphate (R01015, EC 5.3.1.1). Catalysed by triosephosphate isomerase (TIM): A4V03_01605.
D-Fructose 1-phosphate <=> Glycerone phosphate + D-Glyceraldehyde (R02568, EC 4.1.2.13). Catalysed by fructose-bisphosphate aldolase, class II: A4V03_12445.
Fructan => D-Fructose. Fructan(n+1) + H2O <=> D-Fructose + Fructan(n) (R00879, EC 3.2.1.80). Catalysed by fructan beta-fructosidase: A4V03_12630.
L-Rhamnose <=> L-Rhamnulose (R02437, EC 5.3.1.14). Catalysed by L-rhamnose isomerase: A4V03_00855.
L-Rhamnulose => L-Rhamnulose 1-phosphate. ATP + L-Rhamnulose <=> ADP + L-Rhamnulose 1-phosphate (R03014, EC 2.7.1.5). Catalysed by rhamnulokinase: A4V03_00850.
L-Rhamnulose 1-phosphate => (S)-Lactaldehyde + Glycerone phosphate. L-Rhamnulose 1-phosphate <=> Glycerone phosphate + (S)-Lactaldehyde (R02263, EC 4.1.2.19). Catalysed by rhamnulose-1-phosphate aldolase: A4V03_00865.
alpha-D-Glucose <=> D-Fructose (R00878, EC 5.3.1.5). Catalysed by xylose isomerase: A4V03_08845.
D-Allose 6-phosphate <=> D-Allulose 6-phosphate (R09030, EC 5.3.1.6). Catalysed by ribose 5-phosphate isomerase B: A4V03_06500.

Other genes on the map
A4V03_10470: L-rhamnose mutarotase [K29028; EC 5.1.3.29]

This pathway is Fructose and mannose metabolism - Bacteroides caecimuris.
KEGG pathway bcae00051
Class: Metabolism > Carbohydrate metabolism

Modules complete in this genome
GDP-L-Fuc biosynthesis, GDP-Man => GDP-L-Fuc (M01016)
GDP-Man biosynthesis, Fru-6P => GDP-Man (M01000)
